Organism: Caldovatus sediminis. Proteins placed by automatic annotation (unreviewed entries).

Sub-pathway: XMP from IMP
Step 1 of 1: IMP dehydrogenase (EC 1.1.1.205). Genes: guaB (GCM10010964_11690, A0A8J2Z924)
  IMP + NAD(+) + H2O = XMP + NADH + H(+) [RHEA:11708]

Pathway: XMP biosynthesis via de novo pathway (purine metabolism) in Caldovatus sediminis.
